Complex: Predicted complex CST7-ETNPPL-ITIH3-PHLDA2 and others
Organism: Homo sapiens
Complex Portal accession: CPX-14026

Components:
CST7 (Cystatin-F, UniProt O76096)
ITIH3 (Inter-alpha-trypsin inhibitor heavy chain H3, UniProt Q06033)
PHLDA2 (Pleckstrin homology-like domain family A member 2, UniProt Q53GA4)
ETNPPL (Ethanolamine-phosphate phospho-lyase, UniProt Q8TBG4)
THTPA (Thiamine-triphosphatase, UniProt Q9BU02)

hu.MAP: huMAP3_14984.1
Evidence: machine learning method evidence used in automatic assertion (ECO:0008004)